Vesicle trafficking > exocytic trafficking > exocytosis regulation > Exocyst-associated SCD complex > component SCD1
Sorghum bicolor, MapMan bin assignment (PLAZA 5.0)

Identifier: 22.5.2.1.1
Parent bin: Vesicle trafficking > exocytic trafficking > exocytosis regulation > Exocyst-associated SCD complex

Genes assigned to this bin (1):
- LOC110433463 (DENN domain and WD repeat-containing protein SCD1)
